Pathway: MAPK signaling pathway - fly - Anguilla rostrata (American eel)
KEGG pathway arot04013
Organism: Anguilla rostrata (American eel) (Eukaryotes > Animals > Fishes > other Teleostei)
The steps and any description are KEGG's general ones. This genome's genes are matched to them by orthology.
Class: Environmental Information Processing > Signal transduction

Interactions and regulation (reference wiring, genes placed by orthology)
Key: -> activation, -| inhibition, => induced expression, =| repressed expression, --- binding, -+- dissociation, ..> indirect effect, -/- lost interaction, ... state change.
egfra/135252421 [EGFR] -> shc1/135261879 [SHC1]
shc1/135261879 [SHC1] -> sos2/135245017 [SOS]
sos2/135245017 [SOS] -> zgc:55558/135246137 [KRAS]
zgc:55558/135246137 [KRAS] -> braf/135258771 [BRAF]
braf/135258771 [BRAF] phosphorylates map2k1
map2k1 phosphorylates mapk1/mapk3/135249216 [ERK]
mapk1/mapk3/135249216 [ERK] -| cicb/135261557 [CIC]; etv7/etv6 (phosphorylation)
mapk1/mapk3/135249216 [ERK] phosphorylates ets1/135263999 [ETS1]
ets1/135263999 [ETS1] => prox1a
cicb/135261557 [CIC] =| nr2e1
etv7/etv6 =| prox1a
rasa1b/135233191 [RASA1] -| zgc:55558/135246137 [KRAS]
ptpn11a/135235336 [PTPN11]/135238376 [PTPN11] -> 135243201 [GRB2]
135243201 [GRB2] -> sos2/135245017 [SOS]
spry2/135240837 [SPRY2] -| 135243201 [GRB2]
spry2/135240837 [SPRY2] -> rasa3
rasa3 -| zgc:55558/135246137 [KRAS]
ppp2cb group (ppp2cb, ppp2cab, 135233540 [PPP2C], 135250235 [PPP2C]) dephosphorylates ksr2 and braf/135258771 [BRAF]
xpo1a/xpo1b -| etv7/etv6
siah1/135241766 [SIAH1] -> 135259656 [UBE2D]
frk phosphorylates dok2/135239446 [DOK2]
src/135238406 [SRC] phosphorylates dok2/135239446 [DOK2]
tec phosphorylates dok2/135239446 [DOK2]
135260925 [RREB1] -| june/jun
june/jun => bmp4; pfn1/135256825 [PFN]; dusp10
dusp10 -| mapk10 group (mapk10, mapk8a, mapk8b, mapk9, 135263627 [JNK]) (dephosphorylation)
mapk10 group phosphorylates june/jun
mapk10 group -| etv7/etv6 (phosphorylation)
etv7/etv6 =| bmp4; pfn1/135256825 [PFN]; dusp10
ppm1ba/135247525 [PPM1B] -| map3k9; map3k7/135253680 [MAP3K7] (dephosphorylation)
map3k7/135253680 [MAP3K7] phosphorylates map2k7
map2k7 phosphorylates mapk10 group
map3k9 phosphorylates map2k7
strn4 group (strn4, strn, strn3, 135245348 [STRN1_3_4]) --- mapk10 group; map2k7; june/jun
cyld/cyldl/si:cabz01101003.1 -> traf6
traf6 --- map3k7/135253680 [MAP3K7]
tab2/135254801 [MAP3K7IP2] --- traf6; map3k7/135253680 [MAP3K7]
bmp4 -> 135240221 [BMPR1B]
135240221 [BMPR1B] ..> mapk13 group (mapk13, mapk12a, mapk11, zgc:171775, 135234858 [P38], 135238158 [P38])
mapk13 group phosphorylates atf2/135240608 [ATF2] and mef2aa/135254966 [MEF2A]
mapk13 group => tbx2b/135236008 [TBX2] (indirect effect)
atf2/135240608 [ATF2] => duox/135255161 [DUOX]
mef2aa/135254966 [MEF2A] => sod2/135254238 [SOD2]

Genes
ets1 (135235992): C-ets-1 [K02678]
135263999: C-ets-1 [K02678]
135245017: son of sevenless [K03099]
sos2 (135247428): son of sevenless [K03099]
traf6 (135242179): TNF receptor-associated factor 6 [K03175; EC 2.3.2.27]
etv7 (135234963): ETS translocation variant 6/7 [K03211]
etv6 (135245572): ETS translocation variant 6/7 [K03211]
135233191: Ras GTPase-activating protein 1 [K04352]
rasa1b (135238872): Ras GTPase-activating protein 1 [K04352]
135252421: epidermal growth factor receptor [K04361; EC 2.7.10.1]
egfra (135261047): epidermal growth factor receptor [K04361; EC 2.7.10.1]
135243201: growth factor receptor-bound protein 2 [K04364]
braf (135245845): B-Raf proto-oncogene serine/threonine-protein kinase [K04365; EC 2.7.11.1]
135258771: B-Raf proto-oncogene serine/threonine-protein kinase [K04365; EC 2.7.11.1]
map2k1 (135242288): mitogen-activated protein kinase kinase 1 [K04368; EC 2.7.12.2]
mapk1 (135233693): mitogen-activated protein kinase 1/3 [K04371; EC 2.7.11.24]
mapk3 (135244003): mitogen-activated protein kinase 1/3 [K04371; EC 2.7.11.24]
135249216: mitogen-activated protein kinase 1/3 [K04371; EC 2.7.11.24]
135233540: serine/threonine-protein phosphatase 2A catalytic subunit [K04382; EC 3.1.3.16]
ppp2cb (135238977): serine/threonine-protein phosphatase 2A catalytic subunit [K04382; EC 3.1.3.16]
135250235: serine/threonine-protein phosphatase 2A catalytic subunit [K04382; EC 3.1.3.16]
ppp2cab (135262668): serine/threonine-protein phosphatase 2A catalytic subunit [K04382; EC 3.1.3.16]
135254801: TAK1-binding protein 2 [K04404]
tab2 (135257368): TAK1-binding protein 2 [K04404]
map3k9 (135246302): mitogen-activated protein kinase kinase kinase 9 [K04417; EC 2.7.11.25]
si:ch211-1i11.3 (135239297): mitogen-activated protein kinase kinase kinase 5 [K04426; EC 2.7.11.25]
map3k5 (135257380): mitogen-activated protein kinase kinase kinase 5 [K04426; EC 2.7.11.25]
135253680: mitogen-activated protein kinase kinase kinase 7 [K04427; EC 2.7.11.25]
map3k7 (135257333): mitogen-activated protein kinase kinase kinase 7 [K04427; EC 2.7.11.25]
map3k4 (135245312): mitogen-activated protein kinase kinase kinase 4 [K04428; EC 2.7.11.25]
map2k7 (135248967): mitogen-activated protein kinase kinase 7 [K04431; EC 2.7.12.2]
mapk10 (135240011): mitogen-activated protein kinase 8/9/10 (c-Jun N-terminal kinase) [K04440; EC 2.7.11.24]
mapk8a (135245359): mitogen-activated protein kinase 8/9/10 (c-Jun N-terminal kinase) [K04440; EC 2.7.11.24]
mapk8b (135247410): mitogen-activated protein kinase 8/9/10 (c-Jun N-terminal kinase) [K04440; EC 2.7.11.24]
mapk9 (135249826): mitogen-activated protein kinase 8/9/10 (c-Jun N-terminal kinase) [K04440; EC 2.7.11.24]
135263627: mitogen-activated protein kinase 8/9/10 (c-Jun N-terminal kinase) [K04440; EC 2.7.11.24]
zgc:171775 (135234462): p38 MAP kinase [K04441; EC 2.7.11.24]
135234858: p38 MAP kinase [K04441; EC 2.7.11.24]
mapk13 (135235296): p38 MAP kinase [K04441; EC 2.7.11.24]
135238158: p38 MAP kinase [K04441; EC 2.7.11.24]
mapk12a (135245624): p38 MAP kinase [K04441; EC 2.7.11.24]
mapk11 (135245625): p38 MAP kinase [K04441; EC 2.7.11.24]
june (135239539): transcription factor AP-1 [K04448]
jun (135253802): transcription factor AP-1 [K04448]
135240608: cyclic AMP-dependent transcription factor ATF-2 [K04450]
atf2 (135250679): cyclic AMP-dependent transcription factor ATF-2 [K04450]
ppm1ba (135244893): protein phosphatase 1B [K04461; EC 3.1.3.16]
135247525: protein phosphatase 1B [K04461; EC 3.1.3.16]
135241766: E3 ubiquitin-protein ligase SIAH1 [K04506; EC 2.3.2.27]
siah1 (135254892): E3 ubiquitin-protein ligase SIAH1 [K04506; EC 2.3.2.27]
135254238: superoxide dismutase, Fe-Mn family [K04564; EC 1.15.1.1]
sod2 (135258057): superoxide dismutase, Fe-Mn family [K04564; EC 1.15.1.1]
bmp4 (135247673): bone morphogenetic protein 4 [K04662]
src (135234511): tyrosine-protein kinase Src [K05704; EC 2.7.10.2]
135238406: tyrosine-protein kinase Src [K05704; EC 2.7.10.2]
pfn1 (135251499): profilin-1 [K05759]
135256825: profilin-2-like isoform X1 [K05759]
135261879: SHC-transforming protein 1 [K06279]
shc1 (135265022): SHC-transforming protein 1 [K06279]
135259656: ubiquitin-conjugating enzyme E2 D2-like isoform X1 [K06689; EC 2.3.2.23]
135235336: tyrosine-protein phosphatase non-receptor type 11 [K07293; EC 3.1.3.48]
135238376: tyrosine-protein phosphatase non-receptor type 11 [K07293; EC 3.1.3.48]
ptpn11a (135239106): tyrosine-protein phosphatase non-receptor type 11 [K07293; EC 3.1.3.48]
tec (135260103): tyrosine-protein kinase Tec [K07364; EC 2.7.10.2]
zgc:55558 (135243146): GTPase KRas [K07827]
135246137: GTPase KRas [K07827]
nr2e1 (135257576): nuclear receptor subfamily 2 group E member 1 [K08545]
cyld (135242340): ubiquitin carboxyl-terminal hydrolase CYLD [K08601; EC 3.4.19.12]
cyldl (135254189): ubiquitin carboxyl-terminal hydrolase CYLD [K08601; EC 3.4.19.12]
si:cabz01101003.1 (135258546): ubiquitin carboxyl-terminal hydrolase CYLD [K08601; EC 3.4.19.12]
frk (135257350): fyn-related kinase [K08892; EC 2.7.10.2]
mef2aa (135242577): MADS-box transcription enhancer factor 2A [K09260]
135254966: MADS-box transcription enhancer factor 2A [K09260]
135236008: T-box protein 2 [K10176]
tbx2b (135262806): T-box protein 2 [K10176]
rasa3 (135240876): Ras GTPase-activating protein 3 [K12380]
duox (135242698): dual oxidase [K13411; EC 1.6.3.1, 1.11.1.-]
135255161: dual oxidase [K13411; EC 1.6.3.1, 1.11.1.-]
135240221: bone morphogenetic protein receptor type-1B isoform X1 [K13578; EC 2.7.11.30]
xpo1a (135244077): exportin-1 [K14290]
xpo1b (135244487): exportin-1 [K14290]
135240837: protein sprouty homolog 2 [K17383]
spry2 (135251003): protein sprouty homolog 2 [K17383]
strn4 (135235562): striatin 1/3/4 [K17608]
135245348: striatin 1/3/4 [K17608]
strn (135249560): striatin 1/3/4 [K17608]
strn3 (135255263): striatin 1/3/4 [K17608]
ksr2 (135264798): kinase suppressor of Ras 2 [K18529; EC 2.7.11.1]
135260925: ras-responsive element-binding protein 1-like isoform X1 [K20210]
prox1a (135256948): prospero homeobox 1 [K20211]
dusp10 (135257750): dual specificity protein phosphatase 10 [K20216; EC 3.1.3.16, 3.1.3.48]
cicb (135234132): capicua transcriptional repressor [K20225]
135261557: capicua transcriptional repressor [K20225]
135239446: docking protein 2 [K20234]
dok2 (135261287): docking protein 2 [K20234]
samd10b (135234240): sterile alpha motif domain-containing protein 10/12 [K28209]
135237754: sterile alpha motif domain-containing protein 10/12 [K28209]
135257549: sterile alpha motif domain-containing protein 10/12 [K28209]
samd12 (135260476): sterile alpha motif domain-containing protein 10/12 [K28209]
